A KEGG organism pathway
Organism: Streptococcus sanguinis (Prokaryotes > Bacteria > Bacilli > Streptococcus)
The steps and any description are KEGG's general ones. This genome's genes are matched to them by orthology.

[Genes]
* SSA_0588: L-cystine ABC transporter, substrate-binding component, putative [K02424]
* rpoD (SSA_0825): DNA-directed RNA polymerase, sigma subunit (sigma70/sigma32), putative [K03086]

This pathway is Flagellar assembly - Streptococcus sanguinis.
KEGG pathway ssa02040
Class: Cellular Processes > Cell motility
